Organism: Cardamine hirsuta
Source: MapMan bin assignment (PLAZA 5.0)

Genes assigned to this bin (1):
- CARHR120140

MapMan bin: Coenzyme metabolism > coenzyme A biosynthesis > dephospho-coenzyme A kinase
Identifier: 7.4.6
Parent bin: Coenzyme metabolism > coenzyme A biosynthesis
